Organism: Pseudoalteromonas rubra. Proteins placed by automatic annotation (unreviewed entries).

Member: 6-carboxytetrahydropterin synthase (EC 4.1.2.50). Genes: TW77_07905 (A0A0F4QR48)
  7,8-dihydroneopterin 3'-triphosphate + H2O = 6-carboxy-5,6,7,8-tetrahydropterin + triphosphate + acetaldehyde + 2 H(+) [RHEA:27966]
Member: 7-carboxy-7-deazaguanine synthase (EC 4.3.99.3). Genes: queE (TW77_14810, A0A0F4QIW7)
  6-carboxy-5,6,7,8-tetrahydropterin + H(+) = 7-carboxy-7-carbaguanine + NH4(+) [RHEA:27974]
Member: 7-cyano-7-deazaguanine synthase (EC 6.3.4.20). Genes: queC (TW77_14815, A0A0F4QK01)
  7-carboxy-7-carbaguanine + NH4(+) + 2 ATP = 7-cyano-7-carbaguanine + 2 AMP + 2 diphosphate + 2 H(+) [RHEA:27982]

Pathway: 7-cyano-7-deazaguanine biosynthesis (purine metabolism) in Pseudoalteromonas rubra.
